Purine biosynthesis in Thermosediminibacter oceani DSM 16646

Genome GCF_000144645.1 (Clostridia); 15 of 20 orthologous groups present.

- PurF, Glutamine phosphoribosylpyrophosphate amidotransferase (COG0034; EC 2.4.2.14): TOCE_RS07550 (WP_013276281.1, 468 aa)
  5-phospho-beta-D-ribosylamine + L-glutamate + diphosphate = 5-phospho-alpha-D-ribose 1-diphosphate + L-glutamine + H2O
- PurD, Phosphoribosylamine-glycine ligase (COG0151; EC 6.3.4.13): TOCE_RS07530 (WP_013276277.1, 417 aa)
  5-phospho-beta-D-ribosylamine + glycine + ATP = N(1)-(5-phospho-beta-D-ribosyl)glycinamide + ADP + phosphate + H(+)
- PurN, Folate-dependent phosphoribosylglycinamide formyltransferase (COG0299; EC 2.1.2.2): TOCE_RS07540 (WP_013276279.1, 211 aa)
  N(1)-(5-phospho-beta-D-ribosyl)glycinamide + (6R)-10-formyltetrahydrofolate = N(2)-formyl-N(1)-(5-phospho-beta-D-ribosyl)glycinamide + (6S)-5,6,7,8-tetrahydrofolate + H(+)
- PurL1, Phosphoribosylformylglycinamidine (FGAM) synthase, synthetase domain (COG0046; EC 6.3.5.3): TOCE_RS07555 (WP_013276282.1, 737 aa)
  N(2)-formyl-N(1)-(5-phospho-beta-D-ribosyl)glycinamide + L-glutamine + ATP + H2O = 2-formamido-N(1)-(5-O-phospho-beta-D-ribosyl)acetamidine + L-glutamate + ADP + phosphate + H(+)
- PurL2, Phosphoribosylformylglycinamidine (FGAM) synthase, glutamine amidotransferase domain (COG0047; EC 6.3.5.3): TOCE_RS07560 (WP_013276283.1, 239 aa)
  N(2)-formyl-N(1)-(5-phospho-beta-D-ribosyl)glycinamide + L-glutamine + ATP + H2O = 2-formamido-N(1)-(5-O-phospho-beta-D-ribosyl)acetamidine + L-glutamate + ADP + phosphate + H(+)
- PurS, Phosphoribosylformylglycinamidine (FGAM) synthase, PurS subunit (COG1828; EC 6.3.5.3): TOCE_RS07565 (WP_013276284.1, 84 aa)
  N(2)-formyl-N(1)-(5-phospho-beta-D-ribosyl)glycinamide + L-glutamine + ATP + H2O = 2-formamido-N(1)-(5-O-phospho-beta-D-ribosyl)acetamidine + L-glutamate + ADP + phosphate + H(+)
- PurM, Phosphoribosylaminoimidazole (AIR) synthetase (COG0150; EC 6.3.3.1): TOCE_RS07545 (WP_013276280.1, 345 aa)
  2-formamido-N(1)-(5-O-phospho-beta-D-ribosyl)acetamidine + ATP = 5-amino-1-(5-phospho-beta-D-ribosyl)imidazole + ADP + phosphate + H(+)
- PurE, Phosphoribosylcarboxyaminoimidazole (NCAIR) mutase (COG0041; EC 5.4.99.18): TOCE_RS07575 (WP_013276286.1, 167 aa)
  5-carboxyamino-1-(5-phospho-D-ribosyl)imidazole + H(+) = 5-amino-1-(5-phospho-D-ribosyl)imidazole-4-carboxylate
- PurC, Phosphoribosylaminoimidazole-succinocarboxamide (SAICAR) synthase (COG0152; EC 6.3.2.6): TOCE_RS07570 (WP_013276285.1, 234 aa)
  5-amino-1-(5-phospho-D-ribosyl)imidazole-4-carboxylate + L-aspartate + ATP = (2S)-2-[5-amino-1-(5-phospho-beta-D-ribosyl)imidazole-4-carboxamido]succinate + ADP + phosphate + 2 H(+)
- PurB, Adenylosuccinate lyase (COG0015; EC 4.3.2.2): TOCE_RS05855 (WP_013275971.1, 475 aa)
  (1) N(6)-(1,2-dicarboxyethyl)-AMP = fumarate + AMP. (2) (2S)-2-[5-amino-1-(5-phospho-beta-D-ribosyl)imidazole-4-carboxamido]succinate = 5-amino-1-(5-phospho-beta-D-ribosyl)imidazole-4-carboxamide + fumarate
- PurH, Phosphoribosylaminoimidazolecarboxamide formyltransferase (AICAR transformylase) (COG0138; EC 2.1.2.3): TOCE_RS07535 (WP_013276278.1, 518 aa)
  (6R)-10-formyltetrahydrofolate + 5-amino-1-(5-phospho-beta-D-ribosyl)imidazole-4-carboxamide = 5-formamido-1-(5-phospho-D-ribosyl)imidazole-4-carboxamide + (6S)-5,6,7,8-tetrahydrofolate
- PurA, Adenylosuccinate synthase (COG0104; EC 6.3.4.4): TOCE_RS11345 (WP_041423956.1, 428 aa)
  IMP + L-aspartate + GTP = N(6)-(1,2-dicarboxyethyl)-AMP + GDP + phosphate + 2 H(+)
- GuaB, IMP dehydrogenase/GMP reductase (COG0516; EC 1.1.1.205): TOCE_RS10725 (WP_013276851.1, 482 aa)
  IMP + NAD(+) + H2O = XMP + NADH + H(+)
- GuaA1, GMP synthase, glutamine amidotransferase domain (COG0518; EC 6.3.5.2): TOCE_RS01820 (WP_013275184.1, 511 aa)
  XMP + L-glutamine + ATP + H2O = GMP + L-glutamate + AMP + diphosphate + 2 H(+)
- GuaA2, GMP synthase, PP-ATPase domain/subunit (COG0519; EC 6.3.5.2): TOCE_RS01820 (WP_013275184.1, 511 aa)
  XMP + L-glutamine + ATP + H2O = GMP + L-glutamate + AMP + diphosphate + 2 H(+)
Not found in this genome: PurT (COG0027), PurU (COG0788), PurK (COG0026), PurP (COG1759), PurO (COG3363)
